(S)-3-hydroxy-3-methylglutaryl-CoA degradation in Neolentinus lepideus HHB14362 ss-1

Class: Metabolic intermediate metabolism. Proteins placed by automatic annotation (unreviewed entries).

Sub-pathway: acetoacetate from (S)-3-hydroxy-3-methylglutaryl-CoA
Step 1 of 1: hydroxymethylglutaryl-CoA lyase (EC 4.1.3.4). Genes: NEOLEDRAFT_615265 (A0A165QVB2)
  (3S)-3-hydroxy-3-methylglutaryl-CoA = acetoacetate + acetyl-CoA [RHEA:24404]
